A KEGG organism pathway
Organism: Euwallacea fornicatus (polyphagous shot-hole borer) (Eukaryotes > Animals > Insects > Coleoptera)
Projected from a reference pathway through KEGG orthologs, so not all of it need apply to this organism.
Only part of this genome's gene assignments is listed here.

Reactions
  3-Methyl-2-oxobutanoic acid => L-Valine. L-Valine + 2-Oxoglutarate <=> 3-Methyl-2-oxobutanoic acid + L-Glutamate (R01214, EC 2.6.1.42). Catalysed by branched-chain amino acid aminotransferase: Bcat (136341048).
  (S)-3-Methyl-2-oxopentanoic acid => L-Isoleucine. L-Isoleucine + 2-Oxoglutarate <=> (S)-3-Methyl-2-oxopentanoic acid + L-Glutamate (R02199, EC 2.6.1.42). Catalysed by branched-chain amino acid aminotransferase: Bcat.
  L-Threonine => 2-Oxobutanoate. L-Threonine <=> 2-Oxobutanoate + Ammonia (R00996, EC 4.3.1.19). Catalysed by threonine dehydratase: Srr (136342294).
  L-Leucine <=> 4-Methyl-2-oxopentanoate. L-Leucine + 2-Oxoglutarate <=> 4-Methyl-2-oxopentanoate + L-Glutamate (R01090, EC 2.6.1.42). Catalysed by branched-chain amino acid aminotransferase: Bcat.

The pathway described above: Valine, leucine and isoleucine biosynthesis - Euwallacea fornicatus (polyphagous shot-hole borer)
KEGG pathway efor00290
Class: Metabolism > Amino acid metabolism
